Worm-GEM: Acylglycerides metabolism
Organism: Caenorhabditis elegans
19 reactions and 19 genes.

1. lipoprotein lipase (chylomicron) (MAR00001), EC 3.1.1.34, 3.1.1.23
   chylomicron -> chylomicron remnant + 77243 TAG-chylomicron pool  (extracellular)
   Genes: abhd-12 or sdn-1
   Evidence: PMID 3942763, 1279089, 5057882, 8728311, 16200213

2. 1,2-diacyl-sn-glycerol acylhydrolase (MAR00003), EC 3.1.1.3
   1,2-diacylglycerol-chylomicron pool + H2O -> 1-acylglycerol-chylomicron pool + fatty acid-chylomicron pool  (extracellular)
   Genes: D1054.1 or hosl-1 or atgl-1 or nceh-1 or dagl-2 or lipl-1 or lipl-3 or lipl-5
   Evidence: PMID 11040182, 1379598, 11812220, 15224187

3. 1-acylglycerol acylhydrolase (MAR00005), EC 3.1.1.23
   1-acylglycerol-chylomicron pool + H2O -> fatty acid-chylomicron pool + glycerol  (cytosol)
   Genes: abhd-12
   Evidence: PMID 2318975, 15272052, 8526865, 889853, 9341166

4. 1,2-diacyl-sn-glycerol acylhydrolase (MAR00668), EC 3.1.1.3
   1,2-diacylglycerol-LD-PI pool + H2O -> 1-acylglycerol-LD-PI pool + H+ + fatty acid pool  (cytosol)
   Genes: D1054.1 or hosl-1 or atgl-1 or nceh-1 or dagl-2 or lipl-1 or lipl-3 or lipl-5
   Evidence: PMID 11812220, 15224187

5. 1-acylglycerol acylhydrolase (MAR00683), EC 3.1.1.23
   1-acylglycerol-LD-PI pool + H2O -> glycerol + H+ + fatty acid pool  (cytosol)
   Genes: abhd-12
   Evidence: PMID 15272052, 8526865, 889853, 9341166

6. 1,2-diacyl-sn-glycerol acylhydrolase (MAR00669), EC 3.1.1.3
   1,2-diacylglycerol-LD-PC pool + H2O -> 1-acylglycerol-LD-PC pool + H+ + fatty acid pool  (cytosol)
   Genes: D1054.1 or hosl-1 or atgl-1 or nceh-1 or dagl-2 or lipl-1 or lipl-3 or lipl-5
   Evidence: PMID 11812220, 15224187

7. 1-acylglycerol acylhydrolase (MAR00680), EC 3.1.1.23
   1-acylglycerol-LD-PC pool + H2O -> glycerol + H+ + fatty acid pool  (cytosol)
   Genes: abhd-12
   Evidence: PMID 15272052, 8526865, 889853, 9341166

8. 1,2-diacyl-sn-glycerol acylhydrolase (MAR00670), EC 3.1.1.3
   1,2-diacylglycerol-LD-PE pool + H2O -> 1-acylglycerol-LD-PE pool + H+ + fatty acid pool  (cytosol)
   Genes: D1054.1 or hosl-1 or atgl-1 or nceh-1 or dagl-2 or lipl-1 or lipl-3 or lipl-5
   Evidence: PMID 11812220, 15224187

9. 1-acylglycerol acylhydrolase (MAR00681), EC 3.1.1.23
   1-acylglycerol-LD-PE pool + H2O -> glycerol + H+ + fatty acid pool  (cytosol)
   Genes: abhd-12
   Evidence: PMID 15272052, 8526865, 889853, 9341166

10. 1,2-diacyl-sn-glycerol acylhydrolase (MAR00671), EC 3.1.1.3
   1,2-diacylglycerol-LD-PS pool + H2O -> 1-acylglycerol-LD-PS pool + H+ + fatty acid pool  (cytosol)
   Genes: D1054.1 or hosl-1 or atgl-1 or nceh-1 or dagl-2 or lipl-1 or lipl-3 or lipl-5
   Evidence: PMID 11812220, 15224187

11. 1-acylglycerol acylhydrolase (MAR00682), EC 3.1.1.23
   1-acylglycerol-LD-PS pool + H2O -> glycerol + H+ + fatty acid pool  (cytosol)
   Genes: abhd-12
   Evidence: PMID 15272052, 8526865, 889853, 9341166

12. 1,2-diacyl-sn-glycerol acylhydrolase (MAR00672), EC 3.1.1.3
   1,2-diacylglycerol-LD-SM pool + H2O -> 1-acylglycerol-LD-SM pool + H+ + fatty acid pool  (cytosol)
   Genes: D1054.1 or hosl-1 or atgl-1 or nceh-1 or dagl-2 or lipl-1 or lipl-3 or lipl-5
   Evidence: PMID 11812220, 15224187

13. 1-acylglycerol acylhydrolase (MAR00684), EC 3.1.1.23
   1-acylglycerol-LD-SM pool + H2O -> glycerol + H+ + fatty acid pool  (cytosol)
   Genes: abhd-12
   Evidence: PMID 15272052, 8526865, 889853, 9341166

14. Acyl-CoA:glycerone-phosphate O-acyltransferase (MAR07588), EC 2.3.1.42
   DHAP + acyl-CoA pool -> acylglycerone-phosphate + CoA  (cytosol)
   Genes: acl-7

15. ATP:1,2-diacylglycerol 3-phosphotransferase (MAR00604), EC 2.7.1.107
   1,2-diacylglycerol-LD-TAG pool + ATP -> ADP + H+ + phosphatidate-LD-TAG pool  (cytosol)
   Genes: dgk-3 or dgk-4 or dgk-1 or dgk-5 or dgk-2

16. acyl-CoA:1,2-diacyl-sn-glycerol O-acyltransferase (MAR00605), EC 2.3.1.20, 2.3.1.22
   1,2-diacylglycerol-LD-TAG pool + acyl-CoA pool -> CoA + TAG-LD pool  (cytosol)
   Genes: dgtr-1 or dgat-2 or mboa-2
   Evidence: PMID 9789033

17. triacylglycerol acylhydrolase (MAR00665), EC 3.1.1.3
   H2O + TAG-LD pool -> 1,2-diacylglycerol-LD-TAG pool + H+ + fatty acid pool  (cytosol)
   Genes: D1054.1 or hosl-1 or atgl-1 or nceh-1 or dagl-2 or lipl-1 or lipl-3 or lipl-5
   Evidence: PMID 11812220, 15224187

18. 1,2-diacyl-sn-glycerol acylhydrolase (MAR00667), EC 3.1.1.3
   1,2-diacylglycerol-LD-TAG pool + H2O -> 1-acylglycerol-LD-TG1 pool + H+ + fatty acid pool  (cytosol)
   Genes: D1054.1 or hosl-1 or atgl-1 or nceh-1 or dagl-2 or lipl-1 or lipl-3 or lipl-5
   Evidence: PMID 11812220, 15224187

19. 1-acylglycerol acylhydrolase (MAR00679), EC 3.1.1.23
   1-acylglycerol-LD-TG1 pool + H2O -> glycerol + H+ + fatty acid pool  (cytosol)
   Genes: abhd-12
   Evidence: PMID 15272052, 8526865, 889853, 9341166

Genes: abhd-12, sdn-1, D1054.1, hosl-1, atgl-1, nceh-1, dagl-2, lipl-1, lipl-3, lipl-5, dgk-3, dgk-4, dgk-1, dgk-5, dgk-2, dgtr-1, dgat-2, mboa-2, acl-7